1-deoxy-D-xylulose 5-phosphate biosynthesis in Malikia spinosa

Class: Metabolic intermediate biosynthesis. Proteins placed by automatic annotation (unreviewed entries).

Sub-pathway: 1-deoxy-D-xylulose 5-phosphate from D-glyceraldehyde 3-phosphate and pyruvate
Step 1 of 1: 1-deoxy-D-xylulose-5-phosphate synthase (EC 2.2.1.7). Genes: dxs (C6P61_08465, A0A2S9KF01)
  D-glyceraldehyde 3-phosphate + pyruvate + H(+) = 1-deoxy-D-xylulose 5-phosphate + CO2 [RHEA:12605]
